Organism: Polaribacter reichenbachii. Proteins placed by automatic annotation (unreviewed entries).

Sub-pathway: 7,8-dihydroneopterin triphosphate from GTP
Step 1 of 1: GTP cyclohydrolase I (EC 3.5.4.16). Genes: folE (LPB301_16280, A0A1B8TQ07), folE (LPB301_05515, A0A1B8U474), folE (LPB301_05270, A0A1B8U4Q1)
  GTP + H2O = 7,8-dihydroneopterin 3'-triphosphate + formate + H(+) [RHEA:17473]

Pathway: 7,8-dihydroneopterin triphosphate biosynthesis (cofactor biosynthesis) in Polaribacter reichenbachii.
